Protoporphyrin-IX biosynthesis in Heyndrickxia shackletonii

Class: Porphyrin-containing compound metabolism. Proteins placed by automatic annotation (unreviewed entries).

Sub-pathway: 5-aminolevulinate from L-glutamyl-tRNA(Glu)
Step 1 of 2: glutamyl-tRNA reductase (EC 1.2.1.70). Genes: hemA (AN964_07645, A0A0Q3WX92)
  (S)-4-amino-5-oxopentanoate + tRNA(Glu) + NADP(+) = L-glutamyl-tRNA(Glu) + NADPH + H(+) [RHEA:12344]
Step 2 of 2: glutamate-1-semialdehyde 2,1-aminomutase (EC 5.4.3.8). Genes: hemL (AN964_21810, A0A0Q3WR12), hemL (AN964_07670, A0A0Q3WXW4)
  (S)-4-amino-5-oxopentanoate = 5-aminolevulinate [RHEA:14265]

Sub-pathway: coproporphyrinogen-III from 5-aminolevulinate
Step 1 of 4: porphobilinogen synthase (EC 4.2.1.24). Genes: AN964_07665 (A0A0Q3THD0)
  2 5-aminolevulinate = porphobilinogen + 2 H2O + H(+) [RHEA:24064]
Step 3 of 4: uroporphyrinogen-III synthase (EC 4.2.1.75). Genes: AN964_07660 (A0A0Q3WWW6)
  hydroxymethylbilane = uroporphyrinogen III + H2O [RHEA:18965]
Step 4 of 4: uroporphyrinogen decarboxylase (EC 4.1.1.37). Genes: hemE (AN964_17160, A0A0Q3TMU0)
  uroporphyrinogen III + 4 H(+) = coproporphyrinogen III + 4 CO2 [RHEA:19865]
